MapMan bin: Protein homeostasis > ubiquitin-proteasome system > ubiquitin-fold protein conjugation > ubiquitin conjugation (ubiquitylation) > ubiquitin-ligase E3 activities > RING-domain E3 ligase activities > RING-C2-class E3 ligase
Species: Cenchrus purpureus
Database: MapMan bin assignment (PLAZA 5.0)
Identifier: 19.2.2.1.4.3.1
Parent bin: Protein homeostasis > ubiquitin-proteasome system > ubiquitin-fold protein conjugation > ubiquitin conjugation (ubiquitylation) > ubiquitin-ligase E3 activities > RING-domain E3 ligase activities

Genes assigned to this bin (3):
- GWHGAORA022686
- GWHGAORA061879
- GWHGAORA061924
